16bestgem Fragilariopsis cylindrus: mevalonate pathway IV (archaea)
Organism: Fragilariopsis cylindrus
5 reactions and 18 genes.

1. (R)-Mevalonate:NADP+ oxidoreductase (CoA acylating)
   2 NADP+ + CoA + (R)-mevalonate <-> 2 H+ + 2 NADPH + (S)-3-hydroxy-3-methylglutaryl-CoA  (cytosol)
   Genes: FRACYDRAFT_268919

2. hydroxymethylglutaryl-CoA synthase
   acetoacetyl-CoA + H2O + acetyl-CoA <-> H+ + CoA + (S)-3-hydroxy-3-methylglutaryl-CoA  (cytosol)
   Genes: (FRACYDRAFT_241701) or (FRACYDRAFT_185767) or (FRACYDRAFT_185617) or (FRACYDRAFT_188901) or (FRACYDRAFT_185767 and FRACYDRAFT_185617)

3. putative acetyl-CoA acyltransferase
   2 acetyl-CoA <-> acetoacetyl-CoA + CoA  (cytosol)
   Genes: (FRACYDRAFT_268162) or (FRACYDRAFT_207546) or (FRACYDRAFT_274265) or (FRACYDRAFT_207731) or (FRACYDRAFT_183437) or (FRACYDRAFT_242051) or (FRACYDRAFT_259690) or (FRACYDRAFT_271195)

4. isopentenyl diphosphate:dimethylallyl diphosphate isomerase
   3-methylbut-3-en-1-yl diphosphate <-> prenyl diphosphate  (cytosol)
   Genes: (FRACYDRAFT_239201 and FRACYDRAFT_226527) or (FRACYDRAFT_239201 and FRACYDRAFT_226527 and FRACYDRAFT_209449)

5. mevalonate kinase
   (R)-mevalonate + ATP <-> H+ + (R)-5-phosphomevalonate + ADP  (cytosol)
   Genes: (FRACYDRAFT_188664) or (FRACYDRAFT_218526)

Genes: FRACYDRAFT_268919, FRACYDRAFT_268162, FRACYDRAFT_207546, FRACYDRAFT_274265, FRACYDRAFT_207731, FRACYDRAFT_183437, FRACYDRAFT_242051, FRACYDRAFT_259690, FRACYDRAFT_271195, FRACYDRAFT_241701, FRACYDRAFT_185767, FRACYDRAFT_185617, FRACYDRAFT_188901, FRACYDRAFT_239201, FRACYDRAFT_226527, FRACYDRAFT_209449, FRACYDRAFT_188664, FRACYDRAFT_218526